MapMan bin: Vesicle trafficking > exocytic trafficking > exocytosis regulation > Exocyst-associated SCD complex > component SCD1
Species: Oropetium thomaeum
Database: MapMan bin assignment (PLAZA 5.0)
Identifier: 22.5.2.1.1
Parent bin: Vesicle trafficking > exocytic trafficking > exocytosis regulation > Exocyst-associated SCD complex

Genes assigned to this bin (1):
- Ot_Chr3_g19589
